Organism: Scandinavium goeteborgense. Proteins placed by automatic annotation (unreviewed entries).

Member: gamma-glutamyltransferase (EC 2.3.2.2); glutathione gamma-glutamate hydrolase (EC 3.4.19.13). Genes: EC847_111101 (A0A4R6EGH4)
  an N-terminal (5-L-glutamyl)-[peptide] + an alpha-amino acid = 5-L-glutamyl amino acid + an N-terminal L-alpha-aminoacyl-[peptide] [RHEA:23904]
  glutathione + H2O = L-cysteinylglycine + L-glutamate [RHEA:28807]
  an S-substituted glutathione + H2O = an S-substituted L-cysteinylglycine + L-glutamate [RHEA:59468]
Member: glutathione gamma-glutamate hydrolase (EC 3.4.19.13); gamma-glutamyltransferase (EC 2.3.2.2). Genes: EC847_10884 (A0A4R6EGF2)
  an S-substituted glutathione + H2O = an S-substituted L-cysteinylglycine + L-glutamate [RHEA:59468]
  an N-terminal (5-L-glutamyl)-[peptide] + an alpha-amino acid = 5-L-glutamyl amino acid + an N-terminal L-alpha-aminoacyl-[peptide] [RHEA:23904]
  glutathione + H2O = L-cysteinylglycine + L-glutamate [RHEA:28807]

Pathway: glutathione metabolism (sulfur metabolism) in Scandinavium goeteborgense.
